L-leucine biosynthesis in Streptomyces vietnamensis

Class: Amino-acid biosynthesis. Proteins placed by automatic annotation (unreviewed entries).

Sub-pathway: L-leucine from 3-methyl-2-oxobutanoate
Step 1 of 4: 2-isopropylmalate synthase (EC 2.3.3.13). Genes: leuA (SVTN_02670, A0A0B5HZ07), leuA (SVTN_12500, A0A0B5I3U9)
  3-methyl-2-oxobutanoate + acetyl-CoA + H2O = (2S)-2-isopropylmalate + CoA + H(+) [RHEA:21524]
Step 2 of 4: 3-isopropylmalate dehydratase (EC 4.2.1.33). Genes: leuC (SVTN_26965, A0A0B5ICR3), leuD (SVTN_26970, A0A0B5IGI7)
  (2R,3S)-3-isopropylmalate = (2S)-2-isopropylmalate [RHEA:32287]
Step 3 of 4: 3-isopropylmalate dehydrogenase (EC 1.1.1.85). Genes: leuB (SVTN_26750, A0A0B5I4F0)
  (2R,3S)-3-isopropylmalate + NAD(+) = 4-methyl-2-oxopentanoate + CO2 + NADH [RHEA:32271]
Step 4 of 4: branched-chain-amino-acid transaminase (EC 2.6.1.42). Genes: ilvE (SVTN_15840, A0A0B5HZ49), ilvE (SVTN_22075, A0A0B5IBI0)
  L-isoleucine + 2-oxoglutarate = (S)-3-methyl-2-oxopentanoate + L-glutamate [RHEA:24801]
  L-valine + 2-oxoglutarate = 3-methyl-2-oxobutanoate + L-glutamate [RHEA:24813]
  L-leucine + 2-oxoglutarate = 4-methyl-2-oxopentanoate + L-glutamate [RHEA:18321]
Step 4 of 4: branched-chain-amino-acid transaminase (EC 2.6.1.42). Genes: SVTN_26755 (A0A0B5IAH1)
  L-valine + 2-oxoglutarate = 3-methyl-2-oxobutanoate + L-glutamate [RHEA:24813]
  L-leucine + 2-oxoglutarate = 4-methyl-2-oxopentanoate + L-glutamate [RHEA:18321]
  L-isoleucine + 2-oxoglutarate = (S)-3-methyl-2-oxopentanoate + L-glutamate [RHEA:24801]
